Alginate biosynthesis in Prosthecobacter dejongeii

Class: Glycan biosynthesis. Proteins placed by automatic annotation (unreviewed entries).

Other members. Genes: HNQ64_004697 (A0A7W8DS96)
